Styrene degradation - Xanthomonas euroxanthea
KEGG pathway xeu00643
Organism: Xanthomonas euroxanthea (Prokaryotes > Bacteria > other Gammaproteobacteria > Xanthomonas)
The steps and any description are KEGG's general ones. This genome's genes are matched to them by orthology.
Class: Metabolism > Xenobiotics biodegradation and metabolism

Reactions:
  Homogentisate => 4-Maleylacetoacetate. Homogentisate + Oxygen <=> 4-Maleylacetoacetate (R02519, EC 1.13.11.5). Catalysed by homogentisate 1,2-dioxygenase: XSP_000443.
  4-Maleylacetoacetate <=> 4-Fumarylacetoacetate (R03181, EC 5.2.1.2). Catalysed by maleylacetoacetate isomerase: maiA (XSP_003436).
  4-Fumarylacetoacetate => Fumarate + Acetoacetate. Acetoacetate + Fumarate <=> 4-Fumarylacetoacetate + H2O (R01364, EC 3.7.1.2). Catalysed by fumarylacetoacetate (FAA) hydrolase: XSP_003437.
  Acrylic acid => Propenoyl-CoA. Acetyl-CoA + Acrylic acid <=> Acetate + Propenoyl-CoA (R05509, EC 2.8.3.12). Catalysed by glutaconate CoA-transferase, subunit A: XSP_000374; glutaconate CoA-transferase, subunit B: XSP_000375.
  Acrylamide => Acrylic acid. Acrylic acid + Ammonia <=> Acrylamide + H2O (R05551, EC 3.5.1.4). Catalysed by amidase: XSP_000985.
  2-Phenylacetamide => Phenylacetic acid. 2-Phenylacetamide + H2O <=> Phenylacetic acid + Ammonia (R02540, EC 3.5.1.4). Catalysed by amidase: XSP_000985.

Compounds on the reference map, across all species:
Fumarate; Acetoacetate; (S)-Lactate; Acrylic acid; Homogentisate; 2-Hydroxy-2,4-pentadienoate; Phenylacetaldehyde; Lactoyl-CoA; Propenoyl-CoA; 4-Maleylacetoacetate; 4-Fumarylacetoacetate; Acrylamide; Acrylonitrile; 2-Phenylacetamide; 3-Hydroxyphenylacetate; 2-Hydroxyphenylacetate; Styrene; Styrene-cis-2,3-dihydrodiol; 3-Vinylcatechol; Phenylacetic acid; 2-Hydroxy-6-oxoocta-2,4,7-trienoate; Phenylacetonitrile; (Z)-Phenylacetaldehyde oxime; (S)-2-Phenyloxirane

Related pathways:
  Citrate cycle (TCA cycle); Phenylalanine metabolism; Benzoate degradation; Pyruvate metabolism; Propanoate metabolism
